Treponema pallidum Japan360x

Carbohydrate-active enzymes of this genome, by CAZy family (locus or protein name [GenBank protein]).
Taxonomy ID: 160
Lineage: cellular organisms; Bacteria; Pseudomonadati; Spirochaetota; Spirochaetia; Treponematales; Treponemataceae; Treponema
Glycoside Hydrolases (GH) in 3 proteins; GlycosylTransferases (GT) in 4 proteins; Carbohydrate-Binding Modules (CBM) in 7 proteins

GH23+CBM50+CBM50
  KEA45_03110 [QUJ90970.1]
GH57
  KEA45_01770 [QUJ91596.1]
GH63
  KEA45_04615 [QUJ91222.1]
GT26
  KEA45_01405 [QUJ91538.1]
GT28
  KEA45_02600 (MurG) [QUJ91731.1]
GT51
  KEA45_03535 [QUJ91038.1]
GT119
  KEA45_01915 (FtsW) [QUJ91620.1]
CBM50
  KEA45_00200 [QUJ91338.1]
  KEA45_03540 [QUJ91787.1]
  KEA45_01310 [QUJ91523.1]
  KEA45_00795 [QUJ91439.1]
CBM50+CBM50
  KEA45_02190 [QUJ91670.1]
  KEA45_04295 [QUJ91172.1]